Naphthalene degradation - Brevibacillus aydinogluensis
KEGG pathway bayd00626
Organism: Brevibacillus aydinogluensis (Prokaryotes > Bacteria > Bacilli > Brevibacillus)
Projected from a reference pathway through KEGG orthologs, so not all of it need apply to this organism.
Only part of this genome's gene assignments is listed here.
Class: Metabolism > Xenobiotics biodegradation and metabolism

## Reactions
* 1-Hydroxymethylnaphthalene => 1-Naphthaldehyde. 1-Hydroxymethylnaphthalene + NAD+ <=> 1-Naphthaldehyde + NADH + H+ (R06917, EC 1.1.1.1). Catalysed by alcohol dehydrogenase, propanol-preferring: adhP (BSPP4475_03085).
* (2-Naphthyl)methanol => 2-Naphthaldehyde. (2-Naphthyl)methanol + NAD+ <=> 2-Naphthaldehyde + NADH + H+ (R06927, EC 1.1.1.1). Catalysed by alcohol dehydrogenase, propanol-preferring: adhP.
